MapMan bin: Solute transport > carrier-mediated transport > MFS superfamily > solute transporter (UNE2)
Species: Utricularia gibba
Database: MapMan bin assignment (PLAZA 5.0)
Identifier: 24.2.2.17
Parent bin: Solute transport > carrier-mediated transport > MFS superfamily

Genes assigned to this bin (4):
- unitig_21.g20959
- unitig_46.g17922
- unitig_744.g23964
- unitig_747.g21759
